Riboflavin biosynthesis in Gottschalkia acidurici 9a

Class: Cofactor biosynthesis. Proteins placed by automatic annotation (unreviewed entries).

Sub-pathway: 2-hydroxy-3-oxobutyl phosphate from D-ribulose 5-phosphate
Step 1 of 1: 3,4-dihydroxy-2-butanone-4-phosphate synthase (EC 4.1.99.12); GTP cyclohydrolase II (EC 3.5.4.25). Genes: ribBA (Curi_c25970, K0B336)
  D-ribulose 5-phosphate = (2S)-2-hydroxy-3-oxobutyl phosphate + formate + H(+) [RHEA:18457]
  GTP + 4 H2O = 2,5-diamino-6-hydroxy-4-(5-phosphoribosylamino)-pyrimidine + formate + 2 phosphate + 3 H(+) [RHEA:23704]

Sub-pathway: 5-amino-6-(D-ribitylamino)uracil from GTP
Step 2 of 4: diaminohydroxyphosphoribosylaminopyrimidine deaminase (EC 3.5.4.26); 5-amino-6-(5-phosphoribosylamino)uracil reductase (EC 1.1.1.193). Genes: ribD (Curi_c25950, K0B3V7)
  2,5-diamino-6-hydroxy-4-(5-phosphoribosylamino)-pyrimidine + H2O + H(+) = 5-amino-6-(5-phospho-D-ribosylamino)uracil + NH4(+) [RHEA:21868]
  5-amino-6-(5-phospho-D-ribitylamino)uracil + NADP(+) = 5-amino-6-(5-phospho-D-ribosylamino)uracil + NADPH + H(+) [RHEA:17845]

Sub-pathway: riboflavin from 2-hydroxy-3-oxobutyl phosphate and 5-amino-6-(D-ribitylamino)uracil
Step 1 of 2: 6,7-dimethyl-8-ribityllumazine synthase (EC 2.5.1.78). Genes: ribH (Curi_c25980, K0B0N5)
  (2S)-2-hydroxy-3-oxobutyl phosphate + 5-amino-6-(D-ribitylamino)uracil = 6,7-dimethyl-8-(1-D-ribityl)lumazine + phosphate + 2 H2O + H(+) [RHEA:26152]
